Organism: Glycine max
Source: PlantRegMap (part 2 of 2)
Method: promoter scan with the factor's binding motif, no further support

Genes with the motif in their promoter, continued:
Glyma.14G060900, Glyma.12G178400, Glyma.12G213900, Glyma.06G052900, Glyma.11G156700, Glyma.11G020400, Glyma.01G180400, Glyma.19G070100, Glyma.14G077500, Glyma.03G083600, Glyma.10G055100, Glyma.11G215000, Glyma.06G009000, Glyma.18G291100, Glyma.06G072600, Glyma.16G103600, Glyma.19G035900, Glyma.06G167100, Glyma.18G027800, Glyma.15G087800, Glyma.11G102400, Glyma.06G019500, Glyma.09G045000, Glyma.01G129900, Glyma.03G026900,
Glyma.19G234500, Glyma.17G040300, Glyma.16G050500, Glyma.10G133300, Glyma.U027000, Glyma.12G213600, Glyma.14G153800, Glyma.02G278100, Glyma.04G096400, Glyma.07G128900, Glyma.19G247300, Glyma.09G079300, Glyma.11G112400, Glyma.10G079100, Glyma.15G064300, Glyma.19G172000, Glyma.08G252200, Glyma.06G205300, Glyma.07G211000, Glyma.17G018700, Glyma.07G221900, Glyma.06G173800, Glyma.02G164200, Glyma.18G209100, Glyma.18G251600,
Glyma.02G041200, Glyma.U004300, Glyma.14G061700, Glyma.08G277200, Glyma.10G209300, Glyma.20G162100, Glyma.13G268800, Glyma.14G038200, Glyma.10G227000, Glyma.18G278800, Glyma.14G195100, Glyma.12G157800, Glyma.03G133200, Glyma.10G140700, Glyma.10G096700, Glyma.06G017100, Glyma.17G230300, Glyma.09G072500, Glyma.02G141900, Glyma.05G191500, Glyma.16G126300, Glyma.11G211800, Glyma.04G163700, Glyma.04G168300, Glyma.13G302800,
Glyma.05G058700, Glyma.01G102600, Glyma.10G266300, Glyma.17G055400, Glyma.17G169700, Glyma.19G222300, Glyma.09G021000, Glyma.12G107200, Glyma.20G160100, Glyma.10G043900, Glyma.07G176900, Glyma.20G107000, Glyma.16G011600, Glyma.18G180200, Glyma.01G104400, Glyma.12G198100, Glyma.17G055900, Glyma.01G115100, Glyma.08G200600, Glyma.03G099700, Glyma.05G009600, Glyma.20G038400, Glyma.16G010200, Glyma.12G189700, Glyma.03G169900,
Glyma.19G150300, Glyma.06G281000, Glyma.06G212000, Glyma.10G280200, Glyma.05G126000, Glyma.08G234800, Glyma.13G159900, Glyma.18G249600, Glyma.16G125300, Glyma.17G074200, Glyma.03G004700, Glyma.10G237200, Glyma.09G270000, Glyma.19G159100, Glyma.17G123000, Glyma.15G184600, Glyma.15G195400, Glyma.15G201200, Glyma.01G239000, Glyma.17G184000, Glyma.12G089200, Glyma.U015700, Glyma.05G060900, Glyma.08G199200, Glyma.20G127700,
Glyma.19G072400, Glyma.07G272300, Glyma.15G102700, Glyma.08G176300, Glyma.08G050200, Glyma.20G070800, Glyma.11G037500, Glyma.10G164500, Glyma.10G004400, Glyma.07G108200, Glyma.15G210200, Glyma.04G172100, Glyma.15G198900, Glyma.19G209100, Glyma.01G029100, Glyma.06G007700, Glyma.06G306800, Glyma.12G200500, Glyma.08G234900, Glyma.01G150400, Glyma.07G041800, Glyma.19G138500, Glyma.17G189500, Glyma.11G099500, Glyma.10G246400,
Glyma.08G239000, Glyma.11G003100, Glyma.12G153000, Glyma.07G100700, Glyma.02G076600, Glyma.14G138500, Glyma.05G009300, Glyma.20G083300, Glyma.06G195500, Glyma.06G077800, Glyma.14G028200, Glyma.20G154000, Glyma.03G051300, Glyma.09G104700, Glyma.02G230100, Glyma.12G038700, Glyma.03G200500, Glyma.10G228700, Glyma.06G004700, Glyma.14G094900, Glyma.18G001600, Glyma.07G253400, Glyma.12G133100, Glyma.03G020100, Glyma.13G031500,
Glyma.15G057400, Glyma.18G084200, Glyma.17G092200, Glyma.05G121000, Glyma.16G137900, Glyma.16G133600, Glyma.10G057700, Glyma.04G180600, Glyma.06G212400, Glyma.11G141700, Glyma.06G222200, Glyma.07G158900, Glyma.03G059400, Glyma.20G017200, Glyma.11G047100, Glyma.12G000800, Glyma.19G058700, Glyma.15G235600, Glyma.19G027700, Glyma.19G129000, Glyma.05G046800, Glyma.09G182100, Glyma.12G152900, Glyma.20G130500, Glyma.04G158100,
Glyma.01G114100, Glyma.14G065900, Glyma.02G157900, Glyma.10G218300, Glyma.05G237500, Glyma.01G155100, Glyma.20G166100, Glyma.05G230000, Glyma.16G032700, Glyma.10G069800, Glyma.15G023500, Glyma.04G004900, Glyma.08G014300, Glyma.14G065300, Glyma.06G036800, Glyma.16G051400, Glyma.19G222800, Glyma.10G163400, Glyma.04G174000, Glyma.09G202400, Glyma.13G218700, Glyma.12G079600, Glyma.09G003000, Glyma.15G050600, Glyma.11G010100,
Glyma.08G350700, Glyma.08G287800, Glyma.18G097500, Glyma.17G251300, Glyma.16G181800, Glyma.19G120500, Glyma.13G182700, Glyma.08G248900, Glyma.10G212300, Glyma.20G220600, Glyma.19G244400, Glyma.13G193900, Glyma.12G005800, Glyma.07G092500, Glyma.20G210900, Glyma.17G165400, Glyma.09G084500, Glyma.16G099100, Glyma.02G241500, Glyma.10G191300, Glyma.09G149400, Glyma.01G225600, Glyma.20G219400, Glyma.20G122300, Glyma.03G015800,
Glyma.01G020500, Glyma.10G027600, Glyma.15G084700, Glyma.18G245400, Glyma.05G196400, Glyma.06G275700, Glyma.19G172300, Glyma.10G255100, Glyma.04G157200, Glyma.02G159000, Glyma.16G088900, Glyma.02G118400, Glyma.08G140200, Glyma.17G127500, Glyma.09G031300, Glyma.18G164600, Glyma.12G025800, Glyma.17G209500, Glyma.19G215100, Glyma.10G297600, Glyma.06G245200, Glyma.03G223800, Glyma.15G199500, Glyma.18G051200, Glyma.07G077000,
Glyma.15G120700, Glyma.18G109000, Glyma.18G159300, Glyma.08G057100, Glyma.01G098500, Glyma.04G191500, Glyma.04G108300, Glyma.15G183000, Glyma.10G128100, Glyma.08G306800, Glyma.01G082300, Glyma.08G199100, Glyma.15G023600, Glyma.06G266800, Glyma.02G076200, Glyma.06G040100, Glyma.10G209800, Glyma.15G113200, Glyma.10G177600, Glyma.04G106700, Glyma.10G270200, Glyma.01G161200, Glyma.11G090400, Glyma.12G025900, Glyma.13G217600,
Glyma.03G210400, Glyma.14G058600, Glyma.08G115800, Glyma.19G084600, Glyma.18G285800, Glyma.11G176600, Glyma.07G094000, Glyma.01G011900, Glyma.07G219500, Glyma.08G024900, Glyma.06G305800, Glyma.03G126600, Glyma.11G148100, Glyma.05G031800, Glyma.13G077600, Glyma.18G069700, Glyma.15G276800, Glyma.15G036000, Glyma.01G150600, Glyma.05G196000, Glyma.18G152900, Glyma.17G036800, Glyma.13G176900, Glyma.11G208400, Glyma.18G057700,
Glyma.19G144900, Glyma.01G222300, Glyma.02G152800, Glyma.13G329200, Glyma.15G167100, Glyma.05G083100, Glyma.19G197900, Glyma.U010200, Glyma.06G223700, Glyma.01G118200, Glyma.09G234300, Glyma.09G245200, Glyma.04G032200, Glyma.01G211800, Glyma.01G192400, Glyma.09G285600, Glyma.09G276300, Glyma.17G181900, Glyma.20G200000, Glyma.14G100200, Glyma.17G053900, Glyma.13G116600, Glyma.03G181400, Glyma.17G051100, Glyma.19G020600,
Glyma.19G099300, Glyma.14G054500, Glyma.09G057000, Glyma.03G123400, Glyma.11G064200, Glyma.09G107500, Glyma.19G118200, Glyma.15G238300, Glyma.10G129700, Glyma.06G249600, Glyma.06G210000, Glyma.10G090600, Glyma.20G049900, Glyma.02G188500, Glyma.10G052200, Glyma.12G205600, Glyma.14G177400, Glyma.17G042000, Glyma.14G009400, Glyma.03G102700, Glyma.04G228300, Glyma.09G049000, Glyma.01G219600, Glyma.02G272700, Glyma.14G142600,
Glyma.02G147100, Glyma.06G022400, Glyma.U006400, Glyma.12G092600, Glyma.09G197500, Glyma.11G125900, Glyma.06G217200, Glyma.19G206500, Glyma.06G202400, Glyma.05G247300, Glyma.08G328900, Glyma.07G171100, Glyma.15G065400, Glyma.17G098700, Glyma.11G013500, Glyma.07G122700, Glyma.02G231400, Glyma.06G028900, Glyma.01G153800, Glyma.13G011800, Glyma.19G052600, Glyma.15G180100, Glyma.06G223400, Glyma.01G027600, Glyma.14G072400,
Glyma.11G075300, Glyma.18G112000, Glyma.02G026800, Glyma.15G045600, Glyma.19G025000, Glyma.20G071200, Glyma.19G215500, Glyma.03G091700, Glyma.07G041100, Glyma.04G057700, Glyma.11G235100, Glyma.14G007600, Glyma.07G095600, Glyma.18G064600, Glyma.04G014100, Glyma.03G231200, Glyma.09G195600, Glyma.15G239800, Glyma.15G111700, Glyma.20G084400, Glyma.18G206900, Glyma.05G050700, Glyma.13G159100, Glyma.06G076200, Glyma.11G219400,
Glyma.10G297100, Glyma.03G028600, Glyma.11G019200, Glyma.05G194200, Glyma.05G226400, Glyma.02G052100, Glyma.10G244100, Glyma.12G089600, Glyma.13G192700, Glyma.12G043900, Glyma.13G207500, Glyma.04G141100, Glyma.20G206200, Glyma.01G173200, Glyma.09G005600, Glyma.09G272700, Glyma.07G161600, Glyma.19G145000, Glyma.19G026700, Glyma.18G223900, Glyma.05G087100, Glyma.13G128200, Glyma.18G090500, Glyma.16G112800, Glyma.13G256200,
Glyma.05G037000, Glyma.13G355700, Glyma.17G239900, Glyma.15G005100, Glyma.13G045400, Glyma.19G129600, Glyma.05G218900, Glyma.11G173100, Glyma.07G016500, Glyma.20G234500, Glyma.20G233800, Glyma.12G226700, Glyma.04G001400, Glyma.18G087100, Glyma.20G161300, Glyma.03G132500, Glyma.08G056900, Glyma.04G163500, Glyma.11G252500, Glyma.13G024600, Glyma.08G318500, Glyma.16G186000, Glyma.02G133800, Glyma.19G138400, Glyma.01G012900,
Glyma.11G110800, Glyma.U041100, Glyma.13G127400, Glyma.08G117700, Glyma.08G283200, Glyma.04G137000, Glyma.17G006000, Glyma.18G066400, Glyma.15G114300, Glyma.09G272300, Glyma.20G019900, Glyma.16G192100, Glyma.09G130100, Glyma.U001000, Glyma.11G158900, Glyma.11G181600, Glyma.07G242800, Glyma.07G155900, Glyma.01G245000, Glyma.16G058700, Glyma.17G151000, Glyma.20G229400, Glyma.16G149400, Glyma.02G196000, Glyma.07G196100,
Glyma.16G197300, Glyma.02G201900, Glyma.U044200, Glyma.16G022800, Glyma.09G253400, Glyma.15G231700, Glyma.07G250900, Glyma.09G189400, Glyma.06G107400, Glyma.12G156300, Glyma.11G132100, Glyma.13G002100, Glyma.02G107300, Glyma.03G027500, Glyma.10G081800, Glyma.12G013400, Glyma.15G181300, Glyma.12G186000, Glyma.15G229500, Glyma.18G096100, Glyma.04G158200, Glyma.09G214400, Glyma.05G050300, Glyma.10G187000, Glyma.02G131000,
Glyma.18G114700, Glyma.03G113600, Glyma.12G175500, Glyma.08G350600, Glyma.11G186000, Glyma.11G045900, Glyma.14G104600, Glyma.13G093200, Glyma.10G031300, Glyma.20G129500, Glyma.14G053100, Glyma.07G027000, Glyma.19G107100, Glyma.12G129400, Glyma.03G087700, Glyma.02G229400, Glyma.12G218400, Glyma.20G187100, Glyma.18G060900, Glyma.10G120400, Glyma.07G156700, Glyma.01G183800, Glyma.19G147100, Glyma.06G244200, Glyma.20G076600,
Glyma.06G040500, Glyma.08G172600, Glyma.09G274700, Glyma.10G061000, Glyma.12G065900, Glyma.01G134800, Glyma.02G242700, Glyma.07G213600, Glyma.01G133600, Glyma.09G012600, Glyma.11G053600, Glyma.19G180700, Glyma.01G049900, Glyma.17G009200, Glyma.04G241600, Glyma.15G138600, Glyma.11G052300, Glyma.14G145200, Glyma.10G130900, Glyma.10G044400, Glyma.10G011900, Glyma.11G154000, Glyma.11G068200, Glyma.01G192500, Glyma.08G000400,
Glyma.10G050900, Glyma.13G085600, Glyma.09G252900, Glyma.01G134400, Glyma.20G114700, Glyma.08G090500, Glyma.13G199300, Glyma.08G078500, Glyma.18G003100, Glyma.08G233700, Glyma.09G022400, Glyma.06G258600, Glyma.12G025400, Glyma.18G162900, Glyma.10G015600, Glyma.07G230600, Glyma.15G098200, Glyma.04G161100, Glyma.12G007200, Glyma.17G058600, Glyma.15G135400, Glyma.10G142700, Glyma.07G068600, Glyma.18G145400, Glyma.08G119000,
Glyma.15G126700, Glyma.01G227800, Glyma.05G141500, Glyma.14G168200, Glyma.17G097200, Glyma.12G107300, Glyma.08G039000, Glyma.15G265000, Glyma.17G082000, Glyma.19G066800, Glyma.06G039600, Glyma.02G162900, Glyma.13G363600, Glyma.18G230300, Glyma.14G128800, Glyma.15G218800, Glyma.03G239300, Glyma.01G024100, Glyma.05G189600, Glyma.10G273500, Glyma.15G062500, Glyma.07G160200, Glyma.18G214600, Glyma.11G152600, Glyma.20G196600,
Glyma.13G117500, Glyma.U009600, Glyma.14G184700, Glyma.08G099200, Glyma.05G010600, Glyma.20G006800, Glyma.02G172500, Glyma.07G191200, Glyma.11G077100, Glyma.11G148300, Glyma.17G211600, Glyma.12G148600, Glyma.05G085700, Glyma.19G162600, Glyma.11G014500, Glyma.06G027900, Glyma.10G233800, Glyma.05G114100, Glyma.05G068900, Glyma.17G007700, Glyma.08G345500, Glyma.07G187400, Glyma.18G221400, Glyma.06G216800, Glyma.13G249900,
Glyma.19G049000, Glyma.08G297800, Glyma.13G088000, Glyma.06G081400, Glyma.10G218700, Glyma.19G225400, Glyma.13G304200, Glyma.07G130200, Glyma.U002700, Glyma.17G103800, Glyma.18G130400, Glyma.13G238200, Glyma.12G186900, Glyma.10G274800, Glyma.17G067400, Glyma.08G309000, Glyma.12G190300, Glyma.09G083200, Glyma.07G239800, Glyma.08G079200, Glyma.05G050900, Glyma.14G117800, Glyma.11G123000, Glyma.18G116100, Glyma.13G356700,
Glyma.07G069200, Glyma.13G169900, Glyma.04G191200, Glyma.20G211100, Glyma.14G062800, Glyma.07G039200, Glyma.08G017700, Glyma.09G071300, Glyma.18G245500, Glyma.02G146900, Glyma.09G165400, Glyma.09G049300, Glyma.15G105300, Glyma.09G263600, Glyma.11G199100, Glyma.08G201900, Glyma.17G009700, Glyma.08G121900, Glyma.02G143300, Glyma.18G031800, Glyma.09G195000, Glyma.09G104600, Glyma.19G176400, Glyma.02G269600, Glyma.11G107900,
Glyma.07G165800, Glyma.03G147600, Glyma.05G044900, Glyma.03G104200, Glyma.18G298300, Glyma.18G229300, Glyma.05G030800, Glyma.06G063000, Glyma.20G210300, Glyma.05G017700, Glyma.09G098000, Glyma.06G227500, Glyma.08G267000, Glyma.19G221400, Glyma.07G031500, Glyma.18G123300, Glyma.20G214800, Glyma.09G107300, Glyma.09G285500, Glyma.09G067600, Glyma.18G266300, Glyma.03G206400, Glyma.05G028800, Glyma.03G107900, Glyma.20G074600,
Glyma.18G235700, Glyma.16G110500, Glyma.12G039400, Glyma.08G129700, Glyma.15G036800, Glyma.08G026300, Glyma.01G043100, Glyma.20G084200, Glyma.10G286200, Glyma.07G193900, Glyma.13G018100, Glyma.08G358800, Glyma.18G035500, Glyma.09G083600, Glyma.11G076500, Glyma.09G000800, Glyma.20G246000, Glyma.08G306500, Glyma.03G241500, Glyma.07G051300, Glyma.18G099300, Glyma.10G032500, Glyma.16G163500, Glyma.09G230600, Glyma.19G211800,
Glyma.16G197500, Glyma.12G227400, Glyma.11G168500, Glyma.01G225500, Glyma.02G258700, Glyma.14G157800, Glyma.09G163800, Glyma.20G016500, Glyma.05G181000, Glyma.02G304400, Glyma.06G147200, Glyma.U017000, Glyma.19G165400, Glyma.08G180700, Glyma.05G191600, Glyma.16G014200, Glyma.18G199500, Glyma.01G197800, Glyma.14G195300, Glyma.05G029500, Glyma.16G081400, Glyma.14G133900, Glyma.18G181000, Glyma.04G218500, Glyma.12G054600,
Glyma.08G285500, Glyma.04G043000, Glyma.15G218000, Glyma.16G104700, Glyma.02G308200, Glyma.01G232000, Glyma.08G066600, Glyma.13G039600, Glyma.15G049300, Glyma.13G254500, Glyma.15G074800, Glyma.04G098300, Glyma.05G211500, Glyma.15G240600, Glyma.03G049400, Glyma.13G256600, Glyma.08G188400, Glyma.17G069200, Glyma.14G144200, Glyma.18G085400, Glyma.03G123200, Glyma.07G246300, Glyma.17G143700, Glyma.18G223300, Glyma.19G055800,
Glyma.13G003600, Glyma.04G141200, Glyma.14G016500, Glyma.01G215400, Glyma.U019500, Glyma.13G263700, Glyma.16G110400, Glyma.09G267100, Glyma.10G172700, Glyma.01G182700, Glyma.18G216900, Glyma.06G316900, Glyma.06G278300, Glyma.12G210900, Glyma.20G085600, Glyma.04G110800, Glyma.03G173600, Glyma.15G121500, Glyma.11G233100, Glyma.13G370000, Glyma.16G009800, Glyma.20G095800, Glyma.17G103600, Glyma.13G334200, Glyma.17G120500,
Glyma.02G198900, Glyma.14G093400, Glyma.06G020900, Glyma.10G060800, Glyma.08G244400, Glyma.04G074700, Glyma.03G001100, Glyma.19G054900, Glyma.04G120400, Glyma.08G168000, Glyma.09G245500, Glyma.07G228500, Glyma.18G185700, Glyma.03G030200, Glyma.12G195300, Glyma.01G243300, Glyma.10G180200, Glyma.10G206700, Glyma.05G051800, Glyma.U035900, Glyma.11G103800, Glyma.15G129400, Glyma.08G344200, Glyma.11G037100, Glyma.13G333900,
Glyma.09G172600, Glyma.14G019200, Glyma.08G248300, Glyma.05G166000, Glyma.19G109900, Glyma.15G016000, Glyma.19G182900, Glyma.10G147200, Glyma.19G175700, Glyma.01G044800, Glyma.08G044700, Glyma.02G282200, Glyma.02G117700, Glyma.10G121300, Glyma.09G167900, Glyma.16G091700, Glyma.02G186300, Glyma.19G030000, Glyma.13G083100, Glyma.08G268600, Glyma.13G148600, Glyma.14G061000, Glyma.13G171200, Glyma.01G131700, Glyma.09G055300,
Glyma.03G066100, Glyma.15G012400, Glyma.18G041300, Glyma.08G262200, Glyma.14G185200, Glyma.02G154300, Glyma.07G146200, Glyma.12G101100, Glyma.14G064300, Glyma.04G096900, Glyma.20G056100, Glyma.08G107600, Glyma.13G157800, Glyma.03G214000, Glyma.17G099800, Glyma.06G161700, Glyma.13G246700, Glyma.06G189100, Glyma.08G030600, Glyma.03G147300, Glyma.18G076100, Glyma.03G157100, Glyma.02G025000, Glyma.13G047800, Glyma.04G165000,
Glyma.02G181200, Glyma.11G010600, Glyma.19G244000, Glyma.11G021700, Glyma.06G017300, Glyma.04G216300, Glyma.03G126900, Glyma.05G192100, Glyma.03G151200, Glyma.19G169300, Glyma.13G241600, Glyma.11G201800, Glyma.10G224000, Glyma.10G096300, Glyma.01G060500, Glyma.18G156900, Glyma.14G084900, Glyma.17G186600, Glyma.15G114700, Glyma.05G021500, Glyma.06G318900, Glyma.09G217500, Glyma.05G091500, Glyma.08G280900, Glyma.03G200400,
Glyma.17G188500, Glyma.09G197800, Glyma.04G177900, Glyma.16G125100, Glyma.01G141000, Glyma.06G315500, Glyma.09G218600, Glyma.06G230200, Glyma.03G201200, Glyma.17G200900, Glyma.15G006100, Glyma.03G020500, Glyma.20G073300, Glyma.12G099800, Glyma.03G230800, Glyma.06G161900, Glyma.18G172500, Glyma.20G085300, Glyma.14G156600, Glyma.04G146900, Glyma.09G173200, Glyma.04G081300, Glyma.04G006200, Glyma.20G167100, Glyma.01G093000,
Glyma.04G209500, Glyma.20G032800, Glyma.05G105700, Glyma.15G091200, Glyma.02G015000, Glyma.06G124400, Glyma.09G129600, Glyma.05G229900, Glyma.03G214500, Glyma.11G155600, Glyma.20G237100, Glyma.11G210300, Glyma.09G057700, Glyma.08G010300, Glyma.02G109100, Glyma.19G211300, Glyma.08G214400, Glyma.06G198000, Glyma.03G260900, Glyma.09G024600, Glyma.13G185700, Glyma.16G056300, Glyma.12G116300, Glyma.10G054100, Glyma.19G085900,
Glyma.01G216400, Glyma.11G253500, Glyma.01G050800, Glyma.17G218200, Glyma.18G157700, Glyma.07G019000, Glyma.19G097200, Glyma.02G245000, Glyma.16G164700, Glyma.09G222800, Glyma.08G322100, Glyma.14G184000, Glyma.11G146300, Glyma.07G183700, Glyma.20G223300, Glyma.11G057000, Glyma.20G156700, Glyma.04G114900, Glyma.12G042300, Glyma.09G072600, Glyma.08G025200, Glyma.05G107900, Glyma.07G177800, Glyma.06G106000, Glyma.08G184200,
Glyma.18G125100, Glyma.01G229600, Glyma.17G069300, Glyma.12G048300, Glyma.13G169800, Glyma.06G066100, Glyma.09G030400, Glyma.12G044900, Glyma.07G254800, Glyma.19G050200, Glyma.12G169600, Glyma.01G176900, Glyma.20G116200, Glyma.04G101800, Glyma.06G298100, Glyma.13G061300, Glyma.12G142700, Glyma.13G007800, Glyma.08G191100, Glyma.02G173200, Glyma.19G110800, Glyma.13G108800, Glyma.08G225700, Glyma.09G024400, Glyma.03G131300,
Glyma.02G057000, Glyma.18G253900, Glyma.02G132500, Glyma.15G157200, Glyma.13G330100, Glyma.12G165500, Glyma.03G120600, Glyma.03G174400, Glyma.14G194500, Glyma.12G114600, Glyma.07G122800, Glyma.20G033000, Glyma.17G188700, Glyma.05G224700, Glyma.20G202500, Glyma.16G176400, Glyma.05G197900, Glyma.06G204400, Glyma.13G312000, Glyma.15G034700, Glyma.08G023400, Glyma.09G001500, Glyma.15G132500, Glyma.18G193200, Glyma.13G218200,
Glyma.12G077900, Glyma.13G006300, Glyma.17G250700, Glyma.04G183600, Glyma.20G104400, Glyma.19G071900, Glyma.03G012100, Glyma.15G056900, Glyma.09G117800, Glyma.09G281700, Glyma.13G254000, Glyma.11G084800, Glyma.20G134900, Glyma.17G014200, Glyma.04G207200, Glyma.11G202600, Glyma.18G275600, Glyma.01G175100, Glyma.14G083100, Glyma.14G048000, Glyma.18G245800, Glyma.08G281000, Glyma.02G127200, Glyma.16G020800, Glyma.18G133900,
Glyma.16G118300, Glyma.18G081300, Glyma.11G059900, Glyma.07G129800, Glyma.05G147500, Glyma.05G168500, Glyma.17G025200, Glyma.16G101400, Glyma.02G249500, Glyma.19G209500, Glyma.04G138900, Glyma.11G011100, Glyma.05G064200, Glyma.19G186100, Glyma.19G105800, Glyma.09G025700, Glyma.07G236200, Glyma.17G238600, Glyma.07G070600, Glyma.18G285000, Glyma.12G091600, Glyma.13G351100, Glyma.08G156900, Glyma.17G232000, Glyma.20G065600,
Glyma.04G077900, Glyma.15G212600, Glyma.15G070900, Glyma.20G166400, Glyma.19G008900, Glyma.02G283600, Glyma.08G158200, Glyma.11G233200, Glyma.07G188800, Glyma.18G125800, Glyma.04G193300, Glyma.12G133900, Glyma.01G069900, Glyma.03G050100, Glyma.18G267200, Glyma.03G182400, Glyma.05G094200, Glyma.12G149600, Glyma.20G117300, Glyma.07G205200, Glyma.05G221200, Glyma.07G160700, Glyma.06G309800, Glyma.08G280400, Glyma.13G103200,
Glyma.19G240600, Glyma.13G237500, Glyma.16G172000, Glyma.01G154300, Glyma.09G064900, Glyma.02G069900, Glyma.06G132000, Glyma.18G299200, Glyma.18G259100, Glyma.09G075100, Glyma.10G119200, Glyma.06G161000, Glyma.18G044700, Glyma.04G225600, Glyma.19G038400, Glyma.04G032100, Glyma.10G164800, Glyma.13G329300, Glyma.15G223000, Glyma.06G012300, Glyma.20G035900, Glyma.19G081400, Glyma.07G209500, Glyma.04G109200, Glyma.11G125500,
Glyma.01G231200, Glyma.07G237000, Glyma.17G071900, Glyma.14G160700, Glyma.15G238200, Glyma.13G258500, Glyma.08G261100, Glyma.04G207100, Glyma.14G009000, Glyma.15G169300, Glyma.09G248200, Glyma.02G185400, Glyma.02G135400, Glyma.16G094900, Glyma.09G000200, Glyma.07G157900, Glyma.11G027800, Glyma.08G182500, Glyma.08G097600, Glyma.08G123200, Glyma.02G048300, Glyma.15G205100, Glyma.16G174500, Glyma.20G079000, Glyma.13G032000,
Glyma.12G184100, Glyma.17G172800, Glyma.20G088700, Glyma.01G019300, Glyma.13G369000, Glyma.20G107700, Glyma.04G019800, Glyma.19G116900, Glyma.02G138100, Glyma.19G036200, Glyma.04G107400, Glyma.12G154200, Glyma.02G103400, Glyma.09G098100, Glyma.18G152600, Glyma.07G143300, Glyma.04G038700, Glyma.02G228900, Glyma.06G093600, Glyma.04G015500, Glyma.07G230000, Glyma.20G061500, Glyma.12G082100, Glyma.16G099900, Glyma.19G088900,
Glyma.16G200500, Glyma.07G174900, Glyma.08G019300, Glyma.14G059200, Glyma.08G039400, Glyma.10G145600, Glyma.11G035700, Glyma.10G031000, Glyma.20G048500, Glyma.06G182000, Glyma.08G165600, Glyma.02G148500, Glyma.06G124300, Glyma.18G240900, Glyma.09G152900, Glyma.02G149900, Glyma.08G267700, Glyma.20G183700, Glyma.05G232000, Glyma.06G032200, Glyma.13G066400, Glyma.13G027300, Glyma.14G060500, Glyma.13G006800, Glyma.17G110400,
Glyma.02G062300, Glyma.10G032600, Glyma.17G002300, Glyma.06G174000, Glyma.10G046500, Glyma.09G139800, Glyma.06G265500, Glyma.05G228700, Glyma.01G042600, Glyma.02G118200, Glyma.08G027200, Glyma.10G271700, Glyma.11G010800, Glyma.05G078300, Glyma.07G087700, Glyma.01G056400, Glyma.20G165300, Glyma.15G251900, Glyma.08G015600, Glyma.03G110000, Glyma.06G122100, Glyma.03G109800, Glyma.09G153000, Glyma.19G136600, Glyma.20G095200,
Glyma.15G105400, Glyma.13G060300, Glyma.17G155400, Glyma.03G233500, Glyma.02G188800, Glyma.02G299900, Glyma.13G166100, Glyma.13G179500, Glyma.14G199400, Glyma.13G174500, Glyma.19G207600, Glyma.12G176800, Glyma.08G109100, Glyma.02G230000, Glyma.11G126400, Glyma.06G206100, Glyma.02G206600, Glyma.06G039000, Glyma.07G007700, Glyma.14G107600, Glyma.05G231200, Glyma.18G163900, Glyma.02G151600, Glyma.08G327900, Glyma.14G021900,
Glyma.20G062500, Glyma.05G110500, Glyma.19G155400, Glyma.13G284700, Glyma.12G118500, Glyma.12G135000, Glyma.04G166000, Glyma.02G265000, Glyma.19G076700, Glyma.13G084100, Glyma.04G079100, Glyma.06G100900, Glyma.04G016800, Glyma.14G127100, Glyma.04G018500, Glyma.18G103900, Glyma.10G166600, Glyma.14G030200, Glyma.12G055500, Glyma.19G175000, Glyma.10G084600, Glyma.15G026100, Glyma.18G035600, Glyma.10G022600, Glyma.03G206800,
Glyma.11G143800, Glyma.17G238200, Glyma.04G190000, Glyma.19G174700, Glyma.20G163900, Glyma.20G222600, Glyma.10G064000, Glyma.17G174600, Glyma.10G081000, Glyma.16G162000, Glyma.10G059800, Glyma.08G230200, Glyma.03G178000, Glyma.08G048700, Glyma.20G021000, Glyma.08G107500, Glyma.17G004600, Glyma.12G155500, Glyma.06G069900, Glyma.08G215400, Glyma.13G332700, Glyma.02G268300, Glyma.15G200900, Glyma.07G264300, Glyma.04G200700,
Glyma.02G102900, Glyma.17G093600, Glyma.14G192600, Glyma.08G026100, Glyma.20G249400, Glyma.20G154700, Glyma.06G183700, Glyma.08G211300, Glyma.05G207100, Glyma.08G116100, Glyma.14G116000, Glyma.08G262900, Glyma.11G163100, Glyma.04G004500, Glyma.08G288900, Glyma.02G029700, Glyma.16G051200, Glyma.19G075100, Glyma.07G144400, Glyma.18G072700, Glyma.08G218800, Glyma.09G232700, Glyma.06G185900, Glyma.20G082900, Glyma.07G011200,
Glyma.01G123000, Glyma.18G048400, Glyma.10G160500, Glyma.10G116700, Glyma.10G174000, Glyma.17G212000, Glyma.16G002200, Glyma.13G117200, Glyma.19G103200, Glyma.19G245800, Glyma.12G050100, Glyma.06G304800, Glyma.14G109900, Glyma.10G132700, Glyma.06G192500, Glyma.20G096200, Glyma.05G028600, Glyma.05G129600, Glyma.19G238200, Glyma.13G318500, Glyma.17G097400, Glyma.05G065000, Glyma.03G127700, Glyma.08G117000, Glyma.07G035600,
Glyma.18G226000, Glyma.19G072600, Glyma.03G178800, Glyma.09G266100, Glyma.18G217000, Glyma.01G056600, Glyma.U005300, Glyma.20G233600, Glyma.09G072400, Glyma.05G120700, Glyma.01G067000, Glyma.03G091200, Glyma.11G019800, Glyma.02G186000, Glyma.02G020100, Glyma.19G259200, Glyma.15G245700, Glyma.20G246500, Glyma.20G248700, Glyma.12G230000, Glyma.06G032600, Glyma.08G174500, Glyma.18G226400, Glyma.16G169500, Glyma.03G193700,
Glyma.05G043600, Glyma.02G100800, Glyma.07G253000, Glyma.04G026400, Glyma.01G118600, Glyma.04G167700, Glyma.06G274900, Glyma.19G225800, Glyma.02G187100, Glyma.20G007500, Glyma.07G196000, Glyma.18G019500, Glyma.06G063300, Glyma.17G066400, Glyma.02G080500, Glyma.17G195600, Glyma.17G004800, Glyma.08G354000, Glyma.06G157400, Glyma.06G224300, Glyma.02G250300, Glyma.13G055700, Glyma.12G099000, Glyma.12G139600, Glyma.18G162300,
Glyma.05G045700, Glyma.02G117600, Glyma.12G176300, Glyma.06G281900, Glyma.02G280700, Glyma.01G082200, Glyma.09G164200, Glyma.08G345300, Glyma.02G012700, Glyma.16G031700, Glyma.15G117200, Glyma.10G271800, Glyma.12G143800, Glyma.06G146000, Glyma.06G019700, Glyma.14G058800, Glyma.08G005200, Glyma.08G325000, Glyma.08G211000, Glyma.05G036400, Glyma.16G140000, Glyma.20G080500, Glyma.01G152600, Glyma.11G153000, Glyma.15G000300,
Glyma.02G263200, Glyma.08G292400, Glyma.05G011600, Glyma.15G198700, Glyma.07G218100, Glyma.02G137800, Glyma.04G151200, Glyma.13G038700, Glyma.05G073100, Glyma.17G194100, Glyma.20G005700, Glyma.11G023300, Glyma.02G129400, Glyma.10G029800, Glyma.10G020400, Glyma.08G164700, Glyma.02G207600, Glyma.08G126100, Glyma.04G036000, Glyma.04G196100, Glyma.17G057500, Glyma.03G230700, Glyma.13G367900, Glyma.19G108300, Glyma.17G215700,
Glyma.18G153800, Glyma.10G125100, Glyma.19G142000, Glyma.15G207300, Glyma.06G117900, Glyma.10G226900, Glyma.13G013900, Glyma.19G049800, Glyma.08G124500, Glyma.06G104000, Glyma.10G163500, Glyma.10G264700, Glyma.17G232100, Glyma.11G092500, Glyma.19G229100, Glyma.08G191700, Glyma.19G124100, Glyma.06G059600, Glyma.04G048700, Glyma.10G167700, Glyma.16G056800, Glyma.06G157800, Glyma.18G268100, Glyma.12G084300, Glyma.13G187500,
Glyma.09G113600, Glyma.12G190000, Glyma.01G235800, Glyma.04G130600, Glyma.11G215600, Glyma.13G372800, Glyma.09G084100, Glyma.14G217000, Glyma.18G079400, Glyma.15G052700, Glyma.01G110500, Glyma.09G244500, Glyma.11G010000, Glyma.06G188500, Glyma.10G148000, Glyma.08G224200, Glyma.10G224200, Glyma.07G118000, Glyma.02G140100, Glyma.20G229300, Glyma.18G254600, Glyma.14G081200, Glyma.13G181600, Glyma.08G166100, Glyma.20G103400,
Glyma.10G141200, Glyma.19G079900, Glyma.02G181400, Glyma.08G149800, Glyma.20G005500, Glyma.03G115200, Glyma.04G168100, Glyma.08G205200, Glyma.16G094600, Glyma.10G156500, Glyma.10G147700, Glyma.05G122300, Glyma.14G136000, Glyma.10G005700, Glyma.13G341700, Glyma.03G042600, Glyma.08G016400, Glyma.07G164300, Glyma.01G093500, Glyma.09G031500, Glyma.10G087000, Glyma.06G243900, Glyma.19G020400, Glyma.11G045200, Glyma.19G206100,
Glyma.02G296700, Glyma.02G067400, Glyma.17G179900, Glyma.13G266100, Glyma.04G134800, Glyma.10G104400, Glyma.14G153900, Glyma.15G254600, Glyma.06G226000, Glyma.07G045400, Glyma.18G146200, Glyma.17G196400, Glyma.10G075700, Glyma.07G201100, Glyma.14G060600, Glyma.03G145200, Glyma.18G212800, Glyma.15G057000, Glyma.01G145700, Glyma.16G174400, Glyma.17G131000, Glyma.01G184600, Glyma.U030400, Glyma.12G004200, Glyma.10G150800,
Glyma.15G229900, Glyma.05G112500, Glyma.09G222700, Glyma.01G195700, Glyma.11G081000, Glyma.02G022100, Glyma.13G041700, Glyma.11G151900, Glyma.14G146100, Glyma.13G207600, Glyma.18G118000, Glyma.19G111800, Glyma.19G048000, Glyma.12G104700, Glyma.19G261000, Glyma.13G216700, Glyma.16G071800, Glyma.12G198700, Glyma.17G108300

Regulon: Glyma.05G040500 targets
